A KEGG organism pathway
Organism: Brevundimonas staleyi (Prokaryotes > Bacteria > Alphaproteobacteria > Brevundimonas)
The steps and any description are KEGG's general ones. This genome's genes are matched to them by orthology.

Genes
fliE (ACETK8_05625): (GenBank) flagellar hook-basal body complex protein FliE [K02408]
fliF (ACETK8_06555): (GenBank) flagellar basal-body MS-ring/collar protein FliF [K02409]
fliG (ACETK8_06560): (GenBank) flagellar motor switch protein FliG [K02410]
ACETK8_06565: flagellar assembly protein FlbE [K02411]
fliI (ACETK8_06110): (GenBank) flagellar protein export ATPase FliI [K02412; EC 7.4.2.8]
ACETK8_06105: flagellar export protein FliJ [K02413]
ACETK8_15610: flagellar hook-length control protein FliK [K02414]
ACETK8_06440: flagellar basal body-associated FliL family protein [K02415]
fliM (ACETK8_06445): (GenBank) flagellar motor switch protein FliM [K02416]
fliN (ACETK8_06570): (GenBank) flagellar motor switch protein FliN [K02417]
ACETK8_08310: FliM/FliN family flagellar motor switch protein [K02417]
ACETK8_05610: FliO/MopB family protein [K02418]
fliP (ACETK8_05605): (GenBank) flagellar type III secretion system pore protein FliP [K02419]
fliQ (ACETK8_05835): (GenBank) flagellar biosynthesis protein FliQ [K02420]
fliR (ACETK8_05840): (GenBank) flagellar biosynthetic protein FliR [K02421]
flhA (ACETK8_06585): (GenBank) flagellar biosynthesis protein FlhA [K02400]
flhB (ACETK8_05845): (GenBank) flagellar biosynthesis protein FlhB [K02401]
flgA (ACETK8_06425): (GenBank) flagellar basal body P-ring formation chaperone FlgA [K02386]
ACETK8_05615: flagellar basal body protein [K02387]
flgC (ACETK8_05620): (GenBank) flagellar basal body rod protein FlgC [K02388]
ACETK8_15615: flagellar hook assembly protein FlgD [K02389]
ACETK8_15620: flagellar hook-basal body complex protein [K02390]
flgF (ACETK8_06435): (GenBank) flagellar basal-body rod protein FlgF [K02391]
flgG (ACETK8_06430): (GenBank) flagellar basal-body rod protein FlgG [K02392]
flgH (ACETK8_06420): (GenBank) flagellar basal body L-ring protein FlgH [K02393]
ACETK8_07655: flagellar basal body P-ring protein FlgI [K02394]
ACETK8_07650: rod-binding protein [K02395]
flgK (ACETK8_15605): (GenBank) flagellar hook-associated protein FlgK [K02396]
ACETK8_15600: flagellin [K02397]
ACETK8_07140: flagellin [K02406]
ACETK8_07150: flagellin [K02406]
ACETK8_08235: flagellin [K02406]
motA (ACETK8_18735): (GenBank) flagellar motor stator protein MotA [K02556]
ACETK8_11790: flagellar motor protein MotB [K02557]
rpoD (ACETK8_18295): (GenBank) RNA polymerase sigma factor RpoD [K03086]
rpoN (ACETK8_19195): (GenBank) RNA polymerase factor sigma-54 [K03092]
ACETK8_06575: sigma-54 interaction domain-containing protein [K10943]

This pathway is Flagellar assembly - Brevundimonas staleyi.
KEGG pathway bsta02040
Class: Cellular Processes > Cell motility
